Organism: Qingshengfaniella alkalisoli. Proteins placed by automatic annotation (unreviewed entries).

Sub-pathway: 3-deoxy-D-manno-octulosonate from D-ribulose 5-phosphate
Step 2 of 3: 3-deoxy-8-phosphooctulonate synthase (EC 2.5.1.55). Genes: kdsA (FPZ52_08680, A0A5B8J567)
  D-arabinose 5-phosphate + phosphoenolpyruvate + H2O = 3-deoxy-alpha-D-manno-2-octulosonate-8-phosphate + phosphate [RHEA:14053]

Pathway: 3-deoxy-D-manno-octulosonate biosynthesis (carbohydrate biosynthesis) in Qingshengfaniella alkalisoli.
